# Cell cycle organisation > mitosis and meiosis > chromatin condensation > condensin I/II complex

Organism: Prasinoderma coloniale
Source: MapMan bin assignment (PLAZA 5.0)

Cell cycle organisation > mitosis and meiosis > chromatin condensation > condensin I/II complex > component CAP-C/SMC4 (1):
- PRCOL_00002234

Cell cycle organisation > mitosis and meiosis > chromatin condensation > condensin I/II complex > component CAP-E2/SMC2 (1):
- PRCOL_00001774

Identifier: 13.3.1.1
Parent bin: Cell cycle organisation > mitosis and meiosis > chromatin condensation
Child terms with annotated genes: Cell cycle organisation > mitosis and meiosis > chromatin condensation > condensin I/II complex > component CAP-C/SMC4 (1); Cell cycle organisation > mitosis and meiosis > chromatin condensation > condensin I/II complex > component CAP-E2/SMC2 (1)
